# Polyketide sugar unit biosynthesis - Capnocytophaga gingivalis
KEGG pathway cgh00523
Organism: Capnocytophaga gingivalis (Prokaryotes > Bacteria > Bacteroidota > Capnocytophaga)
Genes are placed on KEGG's reference pathway by orthology. The organism may not use every step.
Class: Metabolism > Metabolism of terpenoids and polyketides

dTDP-L-Rha biosynthesis, Glc-1P => dTDP-L-Rha (module M00793, complete in this genome)
1. D-Glucose 1-phosphate => dTDP-glucose. dTTP + D-Glucose 1-phosphate <=> Diphosphate + dTDP-glucose (R02328, EC 2.7.7.24). Catalysed by glucose-1-phosphate thymidylyltransferase: rfbA (CGC50_03590).
2. dTDP-glucose => dTDP-4-oxo-6-deoxy-D-glucose. dTDP-glucose <=> dTDP-4-oxo-6-deoxy-D-glucose + H2O (R06513, EC 4.2.1.46). Catalysed by dTDP-glucose 4,6-dehydratase: rfbB (CGC50_03605).
3. dTDP-4-oxo-6-deoxy-D-glucose <=> dTDP-4-dehydro-beta-L-rhamnose (R06514, EC 5.1.3.13). Catalysed by dTDP-4-dehydrorhamnose 3,5-epimerase: rfbC (CGC50_03595).
4. dTDP-4-dehydro-beta-L-rhamnose => dTDP-L-rhamnose. dTDP-L-rhamnose + NADP+ <=> dTDP-4-dehydro-beta-L-rhamnose + NADPH + H+ (R02777, EC 1.1.1.133). Catalysed by dTDP-4-dehydrorhamnose reductase: rfbD (CGC50_03600).

Modules complete in this genome
dTDP-L-Rha biosynthesis, Glc-1P => dTDP-L-Rha (M00793)
